Organism: Oryza barthii
Source: ObarthiiCyc enzyme list, placed on PMN pathways by enzyme name (computationally predicted pathway/genome database)

Reactions in order:
1. a jasmonate + L-leucine + ATP => a jasmonoyl-L-leucine + AMP + diphosphate (EC 6.3)
   enzyme: jasmonoyl-leucine synthetase, encoded by OBART05G02960, OBART06G11360, OBART05G27480
2. a jasmonate + L-valine + ATP => a jasmonoyl-L-valine + AMP + diphosphate (EC 6.3)
   enzyme: jasmonoyl-valine synthetase, encoded by OBART05G02960, OBART06G11360, OBART05G27480
3. a jasmonate + L-isoleucine + ATP => a jasmonoyl-L-isoleucine + AMP + diphosphate (EC 6.3)
   enzyme: jasmonyl-isoleucine synthetase, encoded by OBART05G02960, OBART06G11360, OBART05G27480
   follows step 1
4. a jasmonate + L-glutamine + ATP => a jasmonoyl-glutamine + AMP + diphosphate (EC 6.3)
   no enzyme is linked to this step in the database
   follows step 1, 2

Genes (3): OBART05G02960, OBART06G11360, OBART05G27480

Pathway name: jasmonoyl-amino acid conjugates biosynthesis II

Identifier: PWY-6233
Synonyms: jasmonate-amino acid conjugates biosynthesis; JA-amino acid conjugates biosynthesis; jasmonic acid-amino acid conjugates biosynthesis; jasmonoyl-amino acid biosynthesis; jasmonyl-amino acid conjugates biosynthesis
Pathway class: Jasmonate Biosynthesis
Linked pathways: a jasmonate -> jasmonic acid biosynthesis; (-)-jasmonate -> jasmonic acid biosynthesis
Evidence in the reference record: computational

Summary (from the reference record of this pathway):
Jasmonates an important class of compounds related to jasmonic acid, are found throughout the plant kingdom as well as in fungi [PMID 17513307]. These compounds may participate in a number of biological processes including resistance to herbivores and some pathogens, protection against ozone, senescence, and reproductive development (reviewed in [PMID 19025383, 17513307]). Many different jasmonate precursors and jasmonate derivatives have biological activity, including jasmonyl (JA)-amino acid conjugates. Different species may have a different array of JA-amino acid conjugates, and the biological activity of each compound may differ between species. For example, jasmonyl-isoleucine (JA-Ile) has been shown to have biological activity in a number of different plants, including Arabidopsis thaliana [PMID 15258265, 18247047], Nicotiana attenuata[PMID 17273867, 17085687], Achyranthes bidentata [PMID 18812165], barley [PMID 9315685], tomato [PMID 18458331], rice [PMID 9013895] and others. In Arabidopsis thaliana, JA-Ile promotes the interaction between COI1 (an F-box) protein and the JAZ1 repressor protein. In this manner, JA-Ile is believed to help destabilize the JAZ1 repressor and thereby promote JA-responsive transcription [PMID 17637677]. COI1 and JAZ homologs have been found in other plants, such as tomato, where they also bind in a JA-Ile-dependent manner, [PMID 18458331], indicating that JA-Ile might have a similar function in other plant species. Additional studies in Arabidopsis thaliana suggest that the specific isomeric forms of the same jasmonate can have very different biological effects [PMID 19349968]. Interestingly, in Polygonum longisetum, a weed commonly found in Japan, a treatment of 100 uM JA-Ile fails to stimulate the normal JA-responsive emissions of volatile sesquiterpenes indicating that even JA-Ile may not be similarly effective in all plants. Other differences in biological activity have been observed across species for many other conjugates including JA-ACC, JA-leucine, and JA-valine. In N.attenuata, jasmonate signaling is an important part of the response to herbivory [PMID 17513307]. The level of JA as well as JA-Ile, JA-Leu, JA-Val, and JA-Gln all rise in response to wounding and treatment with oral secretions from the herbivorous tobacco hornworm. On the other hand, JA-Trp, JA-Met, and JA-ACC have not been detected in this species [PMID 17513307]. JA-Ile is involved in herbivore resistance [PMID 17085687], but JA-Val and JA-Leu do not appear to stimulate herbivore defense responses [PMID 18065562]. It is unclear whether these are storage forms of JA or catabolic intermediates. Another important phytohormone, indole-3-acetic acid (IAA), can be conjugated with several amino acids, as shown in the indole-3-acetate inactivation VIII pathway for Arabidopsis thaliana. Some of these compounds, such as IAA-aspartate are targeted for further breakdown ([PMID 9733548], (see indole-3-acetate inactivation IV), while others, such as, IAA-alanine may serve as storage forms. A family of amido hydrolases can release free, active IAA from some of these "storage" IAA conjugates [PMID 7792259, 10072397]. But, to date, no JA-amido hydrolases (that can release free JA from the amino acid conjugates) have been identified in plants. However, this enzymatic activity has been detected in the fungus, Botryodiplodia theobromae [PMID 9141491]. Further work will be required to determine the metabolic and functional fate of the "inactive" JA-amino acid conjugates identified in N. attenuata. Reduced levels of JAR4 and JAR6 transcripts lead to lower levels of JA-Ile, JA-Leu, and JA-Val, suggesting that the in vivo synthesis of these compounds requires these enzymes. JA-Gln levels are not affected in these mutants, indicating that at least one other enzyme capable of generating jasmonyl-amino acid conjugates exists in this species [PMID 17273867, 17085687].
